Starch and sucrose metabolism in Mycobacterium sherrisii
Subsystem of 243061.5 (emmamglass/ProbioticsAndWomensHealth), a genome-scale metabolic model of Mycobacterium sherrisii. It holds 15 reactions and 32 genes.
The model file names no subsystems; reactions are grouped by the subsystem or pathway that their identifiers have in BiGG, VMH, KEGG or MetaCyc, so a group may be only a fragment of its pathway.
Identifiers like sna:Snas_3307 are KEGG genes, often of other species, which seem to stand in for this genome's matching genes.

reaction | equation | compartment | EC | gene rule | PMID
rxn32595_c: maltose glucohydrolase | Maltose + H2O <=> 2 ALPHA-D-GLUCOSE | cytosol | 3.2.1.20 | sna:Snas_3307 or dco:SAMEA4475696_1400 or mfj:MFLOJ_52090 | -
rxn28256_c: R06088 | H2O + Sucrose <=> FRUCTOSE + ALPHA-D-GLUCOSE | cytosol | 3.2.1.20, 3.2.1.26, 3.2.1.48 | sna:Snas_3307 or dco:SAMEA4475696_1400 or mfj:MFLOJ_52090 | -
rxn15360_c: Alpha,Alpha-Trehalose:Orthophosphate Beta-D-Glucosyltransferase | beta-D-Glucose 1-phosphate + ALPHA-D-GLUCOSE => Phosphate + TRHL | cytosol | 2.4.1.64 | mfj:MFLOJ_23430 | -
rxn30442_c: Alpha,Alpha-Trehalase (Vacuolar) | TRHL + H2O <=> 2 D-Glucose | cytosol | 3.2.1.28 | obt:OPIT5_13815 or mce:MCAN_20261 | -
rxn06403_c: D-Glucoside glucohydrolase | D-Glucoside + H2O <=> ROH + D-Glucose | cytosol | 3.2.1.21 | psei:GCE65_08370 or mfj:MFLOJ_31410 or noa:BKM31_32915 or now:GBF35_11770 or lxy:O159_27230 or mfol:DXT68_14260 | -
rxn15226_c: Maltose alpha-D-glucosylmutase | Maltose <=> TRHL | cytosol | 5.4.99.16 | mfj:MFLOJ_32550 | -
rxn38812_c: R06228 | H2O + Trehalose 6-phosphate <=> Phosphate + TRHL | cytosol | 3.1.3.12 | mfj:MFLOJ_23260 or msao:MYCSP_02465 or miz:BAB75_03510 or gsb:GSUB_09290 or nod:FOH10_28950 | -
rxn38344_c: Hexokinase | ATP + FRUCTOSE <=> ADP + H+ + 6-O-phosphonato-beta-D-fructofuranose | cytosol | 2.7.1.1, 2.7.1.4 | micg:GJV80_01630 or mfj:MFLOJ_45170 | -
rxn38824_c: UDP glucuronic epimerase | UDPglucuronate <=> UDPgalacturonate | cytosol | 5.1.3.6 | mfj:MFLOJ_04570 or deo:CAY53_10930 | -
rxn35505_c: Udpglucose:D-Glucose-6-Phosphate 1-Alpha-D-Glucosyltransferase, Nucleus | UDP-glucose + 6-O-phosphonato-alpha-D-glucopyranose <=> Trehalose 6-phosphate + UDP | cytosol | 2.4.1.15 | mshg:MSG_04476 | -
rxn33580_c: Cellobiose Glucohydrolase | CELB + H2O <=> 2 beta-D-Glucose | cytosol | 3.2.1.21 | psei:GCE65_08370 or mfj:MFLOJ_31410 or noa:BKM31_32915 or now:GBF35_11770 or lxy:O159_27230 or mfol:DXT68_14260 | -
rxn31426_c: 1,4-alpha-D-Glucan:orthophosphate alpha-D-glucosyltransferase | Amylose + Glucose-1-phosphate <=> Starch + Phosphate | cytosol | 2.4.1.1 | mfj:MFLOJ_18640 or mcb:Mycch_1510 or mfj:MFLOJ_06870 or mfj:MFLOJ_50250 or mlu:Mlut_11750 | -
rxn16792_c: ATP:alpha-maltose 1-phosphotransferase | ATP + Maltose <=> 4-O-alpha-D-glucopyranosyl-1-O-phosphonato-alpha-D-glucopyranose + ADP + H+ | cytosol | 2.7.1.175 | mfj:MFLOJ_32540 | -
rxn01967_c: beta-D-Glucose 1-phosphate 1,6-phosphomutase | beta-D-Glucose 1-phosphate <=> beta-D-Glucose 6-phosphate | cytosol | 5.4.2.6 | ttf:THTE_0640 or tbh:Tbon_00840 | -
rxn19776_c: Adenosine Diphosphate Glucose Pyrophosphorylase | ATP + Glucose-1-phosphate => ADPglucose + PPi | cytosol | 2.7.7.27 | mshg:MSG_03784 | -